MapMan bin: External stimuli response > light > UV-A/blue light > zeitlupe-mediated photoperception
Species: Secale cereale
Database: MapMan bin assignment (PLAZA 5.0)
Identifier: 26.1.2.3
Parent bin: External stimuli response > light > UV-A/blue light
Child terms with annotated genes: External stimuli response > light > UV-A/blue light > zeitlupe-mediated photoperception > substrate adaptor of SCF E3 ubiquitin ligase complex (ADO) (5); External stimuli response > light > UV-A/blue light > zeitlupe-mediated photoperception > regulator protein (GIGANTEA) (1)

External stimuli response > light > UV-A/blue light > zeitlupe-mediated photoperception > substrate adaptor of SCF E3 ubiquitin ligase complex (ADO) (5):
- GWHGASIY040726
- GWHGASIY040755
- GWHGASIY042872
- GWHGASIY013547
- GWHGASIY034645

External stimuli response > light > UV-A/blue light > zeitlupe-mediated photoperception > regulator protein (GIGANTEA) (1):
GWHGASIY013797
